Lipid IV(A) biosynthesis in Parabacteroides distasonis ATCC 8503

Class: Glycolipid biosynthesis. Proteins placed by automatic annotation (unreviewed entries).

Sub-pathway: lipid IV(A) from (3R)-3-hydroxytetradecanoyl-[acyl-carrier-protein] and UDP-N-acetyl-alpha-D-glucosamine
Step 2 of 6: UDP-3-O-acyl-N-acetylglucosamine deacetylase (EC 3.5.1.108); 3-hydroxyacyl-[acyl-carrier-protein] dehydratase (EC 4.2.1.59). Genes: fabZ (BDI_2105, A6LDS2)
  a UDP-3-O-[(3R)-3-hydroxyacyl]-N-acetyl-alpha-D-glucosamine + H2O = a UDP-3-O-[(3R)-3-hydroxyacyl]-alpha-D-glucosamine + acetate [RHEA:67816]
  a (3R)-hydroxyacyl-[ACP] = a (2E)-enoyl-[ACP] + H2O [RHEA:13097]
